# Sulfoquinovose metabolism - Rhodococcus globerulus
KEGG pathway rgo00566
Organism: Rhodococcus globerulus (Prokaryotes > Bacteria > Actinomycetota > Rhodococcus)
The steps and any description are KEGG's general ones. This genome's genes are matched to them by orthology.

Reactions:
  UDP-glucose => UDP-6-sulfoquinovose. UDP-glucose + Sulfite <=> UDP-6-sulfoquinovose + H2O (R05775, EC 3.13.1.1). Catalysed by UDP-sulfoquinovose synthase: KYT97_08620.
  (2R)-3-Sulfolactate <=> 3-Sulfopyruvate. (2R)-3-Sulfolactate + NAD+ <=> 3-Sulfopyruvate + NADH + H+ (R07136, EC 1.1.1.37). Catalysed by malate dehydrogenase: KYT97_02470.
